One subsystem of Gut microbiome atlas model msp_0755c, a genome-scale metabolic model of unclassified Clostridiales 5 (metagenomic species pangenome msp_0755c): 3 reactions.
The model file names no subsystems; reactions are grouped by the subsystem or pathway that their identifiers have in BiGG, VMH, KEGG or MetaCyc, so a group may be only a fragment of its pathway.

reaction | equation | compartment | EC | gene rule | PMID
rxn07679 | H2O + trans-2-Enoyl-OPC8-CoA → 3-Hydroxy-OPC8-CoA | cytosol | 4.2.1.17, 4.2.1.74 | - | -
rxn07683 | H2O + trans-2-Enoyl-OPC6-CoA → 3-Hydroxy-OPC6-CoA | cytosol | 4.2.1.17, 4.2.1.74 | - | -
rxn07687 | H2O + trans-2-Enoyl-OPC4-CoA → 3-Hydroxy-OPC4-CoA | cytosol | 4.2.1.17, 4.2.1.74 | - | -

Subsystem: alpha-Linolenic acid metabolism